A KEGG organism pathway
Organism: Asticcacaulis excentricus (Prokaryotes > Bacteria > Alphaproteobacteria > Asticcacaulis)
Derived from the reference map by orthology, which does not show that the pathway is active here.

[Reaction sequence 1]
1. L-Aspartate => Iminoaspartate. L-Aspartate + Oxygen <=> Iminoaspartate + Hydrogen peroxide (R00481, EC 1.4.3.16). Catalysed by L-aspartate oxidase: Astex_0858.
2. Iminoaspartate => Quinolinate. Quinolinate + 2 H2O + Orthophosphate <=> Iminoaspartate + Glycerone phosphate (R04292, EC 2.5.1.72). Catalysed by quinolinate synthase: Astex_0860.
3. Quinolinate => Nicotinate D-ribonucleotide. Nicotinate D-ribonucleotide + Diphosphate + CO2 <=> Quinolinate + 5-Phospho-alpha-D-ribose 1-diphosphate (R03348, EC 2.4.2.19). Catalysed by nicotinate-nucleotide pyrophosphorylase (carboxylating): Astex_0857.
4. Nicotinate D-ribonucleotide <=> Deamino-NAD+. ATP + Nicotinate D-ribonucleotide <=> Diphosphate + Deamino-NAD+ (R03005, EC 2.7.7.1, 2.7.7.18). Catalysed by nicotinate-nucleotide adenylyltransferase: Astex_0399; bifunctional NMN adenylyltransferase/nudix hydrolase: Astex_2301.
5. Deamino-NAD+ => NAD+. ATP + Deamino-NAD+ + L-Glutamine + H2O <=> AMP + Diphosphate + NAD+ + L-Glutamate (R00257, EC 6.3.5.1). Catalysed by NAD+ synthase (glutamine-hydrolysing): Astex_2306.

[Further reactions]
  Succinate semialdehyde => Succinate. Succinate semialdehyde + NAD+ + H2O <=> Succinate + NADH + H+ (R00713, EC 1.2.1.16). Catalysed by succinate-semialdehyde dehydrogenase / glutarate-semialdehyde dehydrogenase: Astex_1793.
  Succinate semialdehyde => Succinate. Succinate semialdehyde + NADP+ + H2O <=> Succinate + NADPH + H+ (R00714, EC 1.2.1.16, 1.2.1.79). Catalysed by succinate-semialdehyde dehydrogenase / glutarate-semialdehyde dehydrogenase: Astex_1793.
  Nicotinate D-ribonucleotide => Nicotinate D-ribonucleoside. Nicotinate D-ribonucleotide + H2O <=> Nicotinate D-ribonucleoside + Orthophosphate (R03346, EC 3.1.3.5). Catalysed by 5'/3'-nucleotidase: Astex_1268.
  Deamino-NAD+ => Nicotinate D-ribonucleotide. Deamino-NAD+ + H2O <=> AMP + Nicotinate D-ribonucleotide (R03004, EC 3.6.1.9). Catalysed by nucleoside triphosphate diphosphatase: Astex_2903.
  NAD+ => Nicotinamide D-ribonucleotide. NAD+ + H2O <=> AMP + Nicotinamide D-ribonucleotide (R00103, EC 3.6.1.9). Catalysed by nucleoside triphosphate diphosphatase: Astex_2903.
  Nicotinamide D-ribonucleotide <=> NAD+. ATP + Nicotinamide D-ribonucleotide <=> Diphosphate + NAD+ (R00137, EC 2.7.7.1, 2.7.7.18). Catalysed by nicotinate-nucleotide adenylyltransferase: Astex_0399; bifunctional NMN adenylyltransferase/nudix hydrolase: Astex_2301.
  NAD+ => NADP+. ATP + NAD+ <=> ADP + NADP+ (R00104, EC 2.7.1.23). Catalysed by NAD+ kinase: Astex_1577.
  NAD+ => Nicotinamide. NAD+ + Histone N6-acetyl-L-lysine + H2O <=> Nicotinamide + Histone-L-lysine + O-Acetyl-ADP-ribose + H+ (R10633, EC 2.3.1.286). Catalysed by NAD-dependent protein deacetylase/lipoamidase: Astex_1628.
  NAD+ => Nicotinamide. NAD+ + Protein N6-acetyl-L-lysine + H2O <=> Nicotinamide + Protein lysine + O-Acetyl-ADP-ribose + H+ (R10634, EC 2.3.1.286). Catalysed by NAD-dependent protein deacetylase/lipoamidase: Astex_1628.
  NAD+ <=> NADP+. NADPH + NAD+ + H+ <=> NADP+ + NADH + H+ (R13176, EC 7.1.1.1). Catalysed by proton-translocating NAD(P)+ transhydrogenase subunit alpha: Astex_1555, Astex_1556; proton-translocating NAD(P)+ transhydrogenase subunit beta: Astex_1557.
  Nicotinamide D-ribonucleotide => Nicotinate D-ribonucleotide. Nicotinamide D-ribonucleotide + H2O <=> Nicotinate D-ribonucleotide + Ammonia (R02322, EC 3.5.1.42). Catalysed by nicotinamide-nucleotide amidase: Astex_2909.
  Nicotinamide D-ribonucleotide => Nicotinamide-beta-riboside. Nicotinamide D-ribonucleotide + H2O <=> Nicotinamide-beta-riboside + Orthophosphate (R02323, EC 3.1.3.5). Catalysed by 5'/3'-nucleotidase: Astex_1268.

This pathway is Nicotinate and nicotinamide metabolism - Asticcacaulis excentricus.
KEGG pathway aex00760
Class: Metabolism > Metabolism of cofactors and vitamins

[Modules complete in this genome]
  NAD biosynthesis, aspartate => quinolinate => NAD (M00115)
